L-arabinose degradation via L-ribulose in Bifidobacterium leontopitheci

Class: Carbohydrate degradation. Proteins placed by automatic annotation (unreviewed entries).

Sub-pathway: D-xylulose 5-phosphate from L-arabinose (bacterial route)
Step 1 of 3: L-arabinose isomerase (EC 5.3.1.4). Genes: araA (F7D09_1087, A0A6I1GVC1)
  beta-L-arabinopyranose = L-ribulose [RHEA:14821]
